Pyridoxal 5'-phosphate salvage in Aequorivita aquimaris

Class: Cofactor metabolism. Proteins placed by automatic annotation (unreviewed entries).

Sub-pathway: pyridoxal 5'-phosphate from pyridoxine 5'-phosphate
Step 1 of 1: pyridoxal 5'-phosphate synthase (EC 1.4.3.5). Genes: pdxH (LS48_06665, A0A137RIY1)
  pyridoxine 5'-phosphate + O2 = pyridoxal 5'-phosphate + H2O2 [RHEA:15149]
  pyridoxamine 5'-phosphate + O2 + H2O = pyridoxal 5'-phosphate + H2O2 + NH4(+) [RHEA:15817]
